Calvin cycle in Chroococcidiopsis thermalis PCC 7203

Class: Carbohydrate biosynthesis. Proteins placed by automatic annotation (unreviewed entries).

Member: fructose-bisphosphatase (EC 3.1.3.11); sedoheptulose-bisphosphatase (EC 3.1.3.37). Genes: Chro_5405 (K9U962)
  beta-D-fructose 1,6-bisphosphate + H2O = beta-D-fructose 6-phosphate + phosphate [RHEA:11064]
  D-sedoheptulose 1,7-bisphosphate + H2O = D-sedoheptulose 7-phosphate + phosphate [RHEA:17461]
